Organism: Carpinus fangiana
Source: MapMan bin assignment (PLAZA 5.0)

Genes assigned to this bin (3):
- Cfa009136
- Cfa014509
- Cfa000338

MapMan bin: Solute transport > carrier-mediated transport > nucleoside transporter (ENT)
Identifier: 24.2.16
Parent bin: Solute transport > carrier-mediated transport
